# RNA processing > tRNA modification > tRNA editing > A-to-I RNA editing

Organism: Solanum tuberosum
Source: MapMan bin assignment (Mercator4 v7, UniTato)

RNA processing > tRNA modification > tRNA editing > A-to-I RNA editing > tRNA adenosine deaminase *(TAD1) (1):
- Soltu.DM.05G019430

RNA processing > tRNA modification > tRNA editing > A-to-I RNA editing > TAD2-TAD3 tRNA adenosine deaminase complex (3):
Soltu.DM.03G017040, Soltu.DM.03G017080, Soltu.DM.07G004410

Identifier: 15.5.10.1
Parent bin: RNA processing > tRNA modification > tRNA editing
Child terms with annotated genes: RNA processing > tRNA modification > tRNA editing > A-to-I RNA editing > tRNA adenosine deaminase *(TAD1) (1); RNA processing > tRNA modification > tRNA editing > A-to-I RNA editing > TAD2-TAD3 tRNA adenosine deaminase complex (3)
